Organism: Chenopodium quinoa
Source: MapMan bin assignment (PLAZA 5.0)

Genes assigned to this bin (3):
- AUR62012868
- AUR62012381
- AUR62031521

MapMan bin: Vesicle trafficking > post-Golgi trafficking > clathrin coated vesicle (CCV) machinery > TPLATE cargo co-adaptor complex > component LOLITA
Identifier: 22.3.1.7.3
Parent bin: Vesicle trafficking > post-Golgi trafficking > clathrin coated vesicle (CCV) machinery > TPLATE cargo co-adaptor complex
